2-deoxy-D-ribose 1-phosphate degradation in Falseniella ignava CCUG 37419

Class: Carbohydrate degradation. Proteins placed by automatic annotation (unreviewed entries).

Sub-pathway: D-glyceraldehyde 3-phosphate and acetaldehyde from 2-deoxy-alpha-D-ribose 1-phosphate
Step 2 of 2: deoxyribose-phosphate aldolase (EC 4.1.2.4). Genes: deoC (HMPREF9707_00760, K1LY00)
  2-deoxy-D-ribose 5-phosphate = D-glyceraldehyde 3-phosphate + acetaldehyde [RHEA:12821]
